Organism: Selaginella moellendorffii. PlantSEED functional roles with their genes and reactions; genes were assigned by protein similarity to curated Arabidopsis enzymes.

Hexokinase (EC 2.7.1.1)
  genes: 117919, 231902, 150326, 441916
  ATP + beta-D-Glucose <=> ADP + H+ + beta-D-Glucose 6-phosphate
  ATP + MANNOSE <=> ADP + H+ + D-mannose-6-phosphate
  ATP + alpha-D-Galactose <=> ADP + H+ + D-Galactose 1-phosphate
  ATP + alpha-D-Glucose <=> ADP + H+ + alpha-D-Glucose 6-phosphate
  ATP + beta-D-Fructose <=> ADP + H+ + beta-D-Fructose 6-phosphate
1,4-alpha-glucan phosphorylase (EC 2.4.1.1)
  genes: 184206, 164611, 148158
  Phosphate => Glucose-1-phosphate
Phosphoglucomutase (EC 5.4.2.2)
  genes: 269569, 81154
  Glucose-1-phosphate <=> alpha-D-Glucose 6-phosphate
Beta-amylase (EC 3.2.1.2)
  genes: 419538, 232533, 145994
  H2O + CPD-13198 <=> Maltose + Amylopectin
  H2O => Maltose
  H2O => alpha-Maltose
  H2O + CPD-13198 <=> Maltose + Branched-Unphos-Amylopectin-Tails
Starch, water dikinase (EC 2.7.9.4)
  genes: 432145, 266998
  H2O + ATP + Starch <=> Phosphate + AMP + 6-Phosphogluco-Amylopectins
Phosphoglucan, water dikinase (EC 2.7.9.5)
  genes: 136737, 99378
  H2O + ATP + 6-Phosphogluco-Amylopectins <=> Phosphate + AMP + 6-Phosphoglc-3-Phosphoglc-Amylopectins
4-alpha-glucanotransferase (amylomaltase) (EC 2.4.1.25)
  genes: 427302, 268243, 444105, 109836
  alpha-D-Glucose + Long-linear-glucans <=> 2 Short-glucans
  D-Glucose => Amylotriose
Alpha-amylase (EC 3.2.1.1)
  genes: 404058, 79072, 33940, 97625
  H2O + Long-linear-glucans <=> Short-glucans
  H2O + Starch <=> Large-branched-glucans
Starch debranching enzyme, pullulanase (EC 3.2.1.142)
  genes: 165275
  H2O + Large-branched-glucans <=> Long-linear-glucans
Alpha-glucosidase (EC 3.2.1.20)
  genes: 92339
  H2O + alpha-Maltose <=> 2 alpha-D-Glucose
Phosphoglucan phosphatase DSP4/SEX4 (EC 3.1.3.-)
  genes: 34445
  H2O + 6-Phosphogluco-Amylopectins <=> Phosphate + CPD-13198
Starch debranching enzyme, isoamylase (EC 3.2.1.68)
  genes: 75877, 106218
  H2O + Branched-Unphos-Amylopectin-Tails <=> Amylopectin + Linear-Malto-Oligosaccharides

PlantSEED subsystem: Starch degradation.
Class: Carbohydrates
MetaCyc pathways covered: starch degradation II